# Caprolactam degradation - Bradyrhizobium daqingense
KEGG pathway bdg00930
Organism: Bradyrhizobium daqingense (Prokaryotes > Bacteria > Alphaproteobacteria > Bradyrhizobium)
Projected from a reference pathway through KEGG orthologs, so not all of it need apply to this organism.
Only part of this genome's gene assignments is listed here.
Class: Metabolism > Xenobiotics biodegradation and metabolism

[Reactions]
- epsilon-Caprolactone => 6-Hydroxyhexanoic acid. epsilon-Caprolactone + H2O <=> 6-Hydroxyhexanoic acid (R03751, EC 3.1.1.17). Catalysed by gluconolactonase: LPJ38_05665, LPJ38_13910, LPJ38_15125, LPJ38_17120, LPJ38_17160, LPJ38_17815, LPJ38_19455, LPJ38_35340.
- 5-Carboxy-2-pentenoyl-CoA => (3S)-3-Hydroxyadipyl-CoA. 5-Carboxy-2-pentenoyl-CoA + H2O <=> (3S)-3-Hydroxyadipyl-CoA (R06942, EC 4.2.1.17). Catalysed by enoyl-CoA hydratase: LPJ38_18145; 3-hydroxyacyl-CoA dehydrogenase / enoyl-CoA hydratase / 3-hydroxybutyryl-CoA epimerase: LPJ38_01420, LPJ38_33765.
- (3S)-3-Hydroxyadipyl-CoA => 3-Oxoadipyl-CoA. (3S)-3-Hydroxyadipyl-CoA + NAD+ <=> 3-Oxoadipyl-CoA + NADH + H+ (R06941, EC 1.1.1.35). Catalysed by 3-hydroxyacyl-CoA dehydrogenase / enoyl-CoA hydratase / 3-hydroxybutyryl-CoA epimerase: LPJ38_01420, LPJ38_33765.
